Gut microbiome atlas model msp_0984, a genome-scale metabolic model of unclassified Sutterellaceae (metagenomic species pangenome msp_0984): subsystems with one or two reactions
The model file names no subsystems; reactions are grouped by the subsystem or pathway that their identifiers have in BiGG, VMH, KEGG or MetaCyc, so a group may be only a fragment of its pathway.

(aminomethyl)phosphonate degradation
1. Pyrophosphate phosphohydrolase, EC 3.6.1.1
   H2O + PPi => 2 Phosphate + 2 H+  (cytosol)

superoxide radicals degradation
1. Superoxide:superoxide oxidoreductase, EC 1.15.1.1
   2 O2- => O2 + H2O2  (cytosol)

D-Alanine metabolism
1. L-Alanine racemase, EC 5.1.1.1
   L-Alanine <=> D-Alanine  (cytosol)
2. D-AlanineD-Alanine ligase (ADP-forming), EC 6.3.2.4
   ATP + 2 D-Alanine => ADP + Phosphate + H+ + Ala-Ala  (cytosol)

superpathway of chorismate metabolism
1. GTP 7,8-8,9-dihydrolase, EC 3.5.4.16
   H2O + GTP => Formate + H+ + 7,8-Dihydroneopterin 3'-triphosphate  (cytosol)

beta-Alanine metabolism
1. beta-Aminopropion aldehyde:NAD+ oxidoreductase, EC 1.2.1.3
   H2O + NAD + 3-Aminopropanal => NADH + 2 H+ + beta-Alanine  (cytosol)
2. 3-Hydroxypropionyl-CoA hydro-lyase, EC 4.2.1.17
   3-Hydroxypropanoyl-CoA <=> H2O + Acrylyl-CoA  (cytosol)

Starch and sucrose metabolism
1. ATP:alpha-D-glucose-1-phosphate adenyltransferase, EC 2.7.7.27
   ATP + Glucose-1-phosphate <=> PPi + ADPglucose  (cytosol)
2. Sucrose 6-phosphate fructohydrolase, EC 3.2.1.26
   H2O + 6-Phosphosucrose => D-glucose-6-phosphate + D-Fructose  (cytosol)

Carbon fixation in photosynthetic organisms
1. D-Fructose 6-phosphate:D-glyceraldehyde-3-phosphate glycolaldehyde, EC 2.2.1.1
   D-fructose-6-phosphate + Glyceraldehyde3-phosphate <=> D-Xylulose5-phosphate + D-Erythrose4-phosphate  (cytosol)
2. Sedoheptulose 1,7-bisphosphate D-glyceraldehyde-3-phosphate-lyase, EC 4.1.2.13
   Sedoheptulose 1,7-bisphosphate <=> Glycerone-phosphate + D-Erythrose4-phosphate  (cytosol)

Tyrosine metabolism
1. 3-Fumarylpyruvate acylhydrolase, EC 3.7.1.5
   H2O + 3-Fumarylpyruvate => Pyruvate + H+ + Fumarate  (cytosol)

Inositol phosphate metabolism
1. myo-Inositol 1-phosphate phosphahydrolase, EC 3.1.3.25
   H2O + Inositol 1-phosphate => Phosphate + H+ + L-Inositol  (cytosol)
2. myo-Inositol 4-phosphate phosphahydrolase, EC 3.1.3.25
   H2O + Inositol 4-phosphate => Phosphate + H+ + L-Inositol  (cytosol)

Synthesis and degradation of ketone bodies
1. (S)-3-Hydroxy-3-methylglutaryl-CoA acetoacetate-lyase, EC 4.1.3.4
   HMG-CoA <=> Acetyl-CoA + Acetoacetate  (cytosol)

superpathway of (Kdo)2-lipid A biosynthesis
1. D-Arabinose-5-phosphate ketol-isomerase, EC 5.3.1.13
   D-Arabinose5-phosphate <=> D-Ribulose5-phosphate  (cytosol)

Sulfur metabolism
1. thiosulfate:cyanide sulfurtranserase, EC 2.8.1.1
   Sulfite + Thiocyanate => HCN + H2S2O3  (cytosol)

D-galacturonate degradation II
1. uronate:NAD+ 1-oxidoreductase, EC 1.1.1.203
   H2O + NAD + D-Galacturonate => NADH + 2 H+ + D-Mucic acid  (cytosol)

Retinol metabolism
1. Retinol:NAD+ oxidoreductase, EC 1.1.1.105, 1.1.1.1
   NADH + H+ + Retinal => NAD + Retinol  (cytosol)

C5-Branched dibasic acid metabolism
1. cis-Aconitate carboxy-lyase, EC 4.1.1.6
   H+ + cis-Aconitate => CO2 + Itaconate  (cytosol)

L-lysine biosynthesis I
1. L-Aspartate-4-semialdehyde hydro-lyase (adding pyruvate and, EC 4.2.1.52
   Pyruvate + L-Aspartate4-semialdehyde => 2 H2O + H+ + Dihydrodipicolinate  (cytosol)

Sphingolipid metabolism
1. Sphingomyelin cholinephosphohydrolase, EC 3.1.4.12
   H2O + Sphingomyelin => Ceramide + Phosphocholine  (cytosol)

Fatty Acid Degradation
1. (S)-3-Hydroxybutanoyl-CoA hydro-lyase, EC 4.2.1.17
   (S)-3-Hydroxybutyryl-CoA <=> H2O + Crotonyl-CoA  (cytosol)
2. Rubredoxin:NAD+ oxidoreductase, EC 1.18.1.1, 1.18.1.4
   NAD + Reduced rubredoxin <=> NADH + H+ + Oxidized rubredoxin  (cytosol)

L-cysteine degradation III
1. 3-mercaptopyruvate:cyanide sulfurtransferase, EC 2.8.1.2
   HCN + Mercaptopyruvate <=> Pyruvate + H+ + Thiocyanate  (cytosol)

Lysine degradation
1. 4-Trimethylammoniobutanal:NAD+ 1-oxidoreductase, EC 1.2.1.3, 1.2.1.47
   H2O + NAD + 4-Trimethylammoniobutanal => NADH + 2 H+ + gamma-butyrobetaine  (cytosol)

Caprolactam degradation
1. epsilon-Caprolactone lactonohydrolase, EC 3.1.1.17
   H2O + 2-Oxepanone => H+ + 6-Hydroxyhexanoate  (cytosol)

arachidonate metabolites biosynthesis
1. (5-Glutamyl)-peptide:amino-acid 5-glutamyltransferase, EC 2.3.2.2
   H2O + Leukotriene C4 <=> L-Glutamate + LTD4  (cytosol)

oleate beta-oxidation (isomerase-dependent, yeast)
1. 3-cis-Dodecenoyl-CoA delta3-cis-delta2-trans-isomerase, EC 5.3.3.8
   (3Z)-Dodecenoyl-CoA <=> (2E)-Dodecenoyl-CoA  (cytosol)

D-Arginine and D-ornithine metabolism
1. D-threo-2,4-diaminopentanoate:NADP+ oxidoreductase(phosphorylating), EC 1.2.1.12, 1.4.1.12
   H2O + NADP + 2,4-Diaminopentanoate <=> NADPH + NH3 + H+ + 2-Amino-4-oxopentanoate  (cytosol)

Selenocompound metabolism
1. Selenocystathionine L-homocysteine-lyase (deaminating), EC 4.4.1.8
   H2O + Selenocystathionine => NH3 + Pyruvate + Selenohomocysteine  (cytosol)
2. Hydrogen selenide:NADP+ oxidoreductase, EC 1.8.1.-
   3 NADPH + 3 H+ + Selenite => 3 H2O + 3 NADP + Selenide  (cytosol)

Styrene degradation
1. AMID5, EC 3.5.1.4
   H2O + Acrylamide => NH3 + Acrylate  (cytosol)
2. phenylacetonitrile aminohydrolase, EC 3.5.5.1
   NH3 + PACT => 2 H2O + H+ + Benzyl cyanide  (cytosol)

unsaturated, even numbered fatty acid beta-oxidation
1. rxn03874, EC 4.2.1.17
   H2O + Crotonyl-CoA <=> 3-Hydroxybutanoyl-CoA  (cytosol)

Butirosin and neomycin biosynthesis
1. FMNH2:NAD+ oxidoreductase, EC 1.5.1.29
   NADH + FMN + H+ => NAD + FMNH2  (cytosol)
2. FMNH2:NADP+ oxidoreductase, EC 1.5.1.29
   NADPH + FMN + H+ => NADP + FMNH2  (cytosol)

Biosynthesis of ansamycins
1. sedoheptulose-7-phosphate:D-glyceraldehyde-3-phosphate, EC 2.2.1.1
   ribose-5-phosphate + Aminofructose 6-phosphate => Sedoheptulose7-phosphate + Iminoerythrose 4-phosphate  (cytosol)

adenosylcobalamin biosynthesis II (aerobic)
1. S-adenosyl-L-methionine:precorrin-1 C-methyltransferase, EC 2.1.1.107
   S-Adenosyl-homocysteine + H+ + Precorrin 2 => S-Adenosyl-L-methionine + Precorrin 1  (cytosol)
2. S-adenosyl-L-methionine:uroporphyrinogen-III C-methyltransferase, EC 2.1.1.107
   S-Adenosyl-homocysteine + H+ + Precorrin 1 => S-Adenosyl-L-methionine + UroporphyrinogenIII  (cytosol)

tetrahydropteridine recycling
1. 5,6,7,8-tetrahydropteridine:NADH+ oxidoreductase, EC 1.5.1.34
   NAD + Tetrahydropteridine => NADH + H+ + Dihydropteridine  (cytosol)
2. 5,6,7,8-tetrahydropteridine:NADPH+ oxidoreductase, EC 1.5.1.34
   NADP + Tetrahydropteridine => NADPH + H+ + Dihydropteridine  (cytosol)

long-chain fatty acid activation
1. fatty-acid--CoA ligase (tetradecanoate), EC 6.2.1.3
   ATP + CoA + H+ + Myristic acid => PPi + AMP + Myristoyl-CoA  (cytosol)

Taurine and hypotaurine metabolism
1. (5-Glutamyl)-peptide:amino-acid 5-glutamyltransferase, EC 2.3.2.2
   H+ + Taurine + (5-L-Glutamyl)-peptide <=> 5-Glutamyl-taurine + Peptide  (cytosol)

Ether lipid metabolism
1. Acetyl-CoA:1-alkyl-sn-glycero-3-phosphate 2-O-acetyltransferase, EC 2.3.1.51
   Acyl-CoA + 1-Alkyl-sn-glycero-3-phosphate => CoA + 2-Acyl-1-alkyl-sn-glycero-3-phosphate  (cytosol)

Glycosphingolipid biosynthesis - ganglio series
1. N-Acetyl-D-galactosaminyl-(N-acetylneuraminyl)-D-galactosyl-D-, EC 3.2.1.52
   H2O + GM2 => N-Acetyl-D-chondrosamine + GM3  (cytosol)

Penicillin and cephalosporin biosynthesis
1. Penicillin hydrolase, EC 3.5.2.6
   H2O + Penam => H+ + Penicilloic acid  (cytosol)

vancomycin resistance I
1. D-Ala-D-Ala dipeptidase, EC 3.4.13.22, 3.4.17.14
   H2O + Ala-Ala <=> 2 D-Alanine  (cytosol)

Biosynthesis of unsaturated fatty acids
1. rxn07573, EC 1.1.1.-
   NADPH + H+ + 3-Oxostearoyl-CoA => NADP + 3-Hydroxystearoyl-CoA  (cytosol)

Geraniol degradation
1. 3-hydroxy-5-methylhex-4-enoyl-CoA hydro-lyase, EC 4.2.1.17
   H2O + (2E)-5-Methylhexa-2,4-dienoyl-CoA => 3-Hydroxy-5-methylhex-4-enoyl-CoA  (cytosol)

superpathway of cytosolic glycolysis (plants), pyruvate dehydrogenase and TCA cycle
1. 2-Oxogluterate dehydrogenase, EC 1.2.4.2, 1.8.1.4, 2.3.1.61
   NAD + CoA + 2-Oxoglutarate => NADH + CO2 + Succinyl-CoA  (cytosol)

superpathway of fatty acid biosynthesis II (plant)
1. enoyl-[acyl-carrier-protein] reductase (NADH) (n-C16:0), EC 1.3.1.9
   NADH + H+ + (2E)-Hexadecenoyl-[acp] => NAD + Palmitoyl-ACP  (cytosol)

palmitate biosynthesis I (animals and fungi)
1. enoyl-[acyl-carrier-protein] reductase (NADPH) (n-C16:0), EC 1.3.1.10
   NADPH + H+ + (2E)-Hexadecenoyl-[acp] => NADP + Palmitoyl-ACP  (cytosol)

spermine and spermidine degradation I
1. Spermidine acetyltransferase, EC 2.3.1.57
   Acetyl-CoA + Spermidine => CoA + H+ + N1-Acetylspermidine  (cytosol)

Arachidonic acid metabolism
1. (5-Glutamyl)-peptide:amino-acid 5-glutamyltransferase, EC 2.3.2.2
   Leukotriene C4 + Amino acid <=> LTD4 + 5-L-Glutamyl amino acid  (cytosol)

Drug metabolism - cytochrome P450
1. Monoethylglycinexylidide amidohydrolase, EC 3.1.1.1
   H2O + Monoethylglycinexylidide <=> H+ + 2,6-DMA + N-Ethylglycine  (cytosol)

ketogluconate metabolism
1. 2-dehydro-L-idonate:NADP+ 5-oxidoreductase, EC 1.1.1.274
   NADP + L-Sorbosonate <=> NADPH + H+ + 2,5-diketo-D-gluconate  (cytosol)

ATP biosynthesis
1. ATP synthase (four protons for one ATP) (periplasm), EC 3.6.3.14, 7.1.2.2
   ADP [cytosol] + Phosphate [cytosol] + 4 H+ [extracellularC] => H2O [cytosol] + ATP [cytosol] + 3 H+ [cytosol]

L-leucine degradation I
1. 4-Methyl-2-oxopentanoate:NAD+ oxidoreductase, EC 1.2.1.25
   ADP + Phosphate + Isovaleryl-CoA => ATP + CoA + Isovaleric acid  (cytosol)